Organism: Sorghum bicolor
Source: MapMan bin assignment (PLAZA 5.0)

Genes assigned to this bin (2):
- LOC8081429 (probable protein phosphatase 2C 32)
- LOC8057161 (probable protein phosphatase 2C 74)

MapMan bin: Protein modification > phosphorylation > protein serine/threonine phosphatase superfamily > PPM/PP2C Mn/Mg-dependent phosphatase families > clade B phosphatase
Identifier: 18.4.25.2.2
Parent bin: Protein modification > phosphorylation > protein serine/threonine phosphatase superfamily > PPM/PP2C Mn/Mg-dependent phosphatase families
